Organism: Salimicrobium jeotgali. Proteins placed by automatic annotation (unreviewed entries).

Member: carnitine 3-dehydrogenase (EC 1.1.1.108). Genes: MJ3_02922 (K2GDK1)
  carnitine + NAD(+) = 3-dehydrocarnitine + NADH + H(+) [RHEA:19265]

Pathway: carnitine metabolism (amine and polyamine metabolism) in Salimicrobium jeotgali.
